UMP biosynthesis via salvage pathway in Haematobacter genomosp. 1

Class: Pyrimidine metabolism. Proteins placed by automatic annotation (unreviewed entries).

Sub-pathway: UMP from uracil
Step 1 of 1: uracil phosphoribosyltransferase (EC 2.4.2.9). Genes: upp (CDV49_12725, A0A212AA40)
  UMP + diphosphate = 5-phospho-alpha-D-ribose 1-diphosphate + uracil [RHEA:13017]
